A KEGG organism pathway
Organism: Endozoicomonas sp. SCSIO W0465 (Prokaryotes > Bacteria > other Gammaproteobacteria > Endozoicomonas)
Derived from the reference map by orthology, which does not show that the pathway is active here.

## Interactions and regulation (reference wiring, genes placed by orthology)
* Orthophosphate is linked to the complex of pstB + pstA + pstC + pstS/MJO57_01705 [pstS] (relation type not given).
* Lipopolysaccharide is linked to the complex of MJO57_17170 [wzt] + MJO57_17165 [wzm] (relation type not given).
* 4-Amino-5-hydroxymethyl-2-methylpyrimidine/N-Formyl-4-amino-5-aminomethyl-2-methylpyrimidine is linked to the complex of MJO57_02860 [thiZ] + MJO57_02855 [thiX] + MJO57_02850 [thiY] (relation type not given).
* L-Arginine is linked to the complex of MJO57_21860 [artP] + artQ + MJO57_21895 [artM] + MJO57_21875 [artI] (relation type not given).
* Fe3+ is linked to MJO57_00925 [afuB] (relation type not given).
* Molybdate is linked to the complex of modC + modB + modA (relation type not given).
* Lipoprotein is linked to the complex of lolD + MJO57_19060 [lolC_E_F] (relation type not given).
* Putrescine is linked to the complex of MJO57_28375 [potI] + potA + MJO57_03400 [potF]/MJO57_09455 [potF] + MJO57_28370 [potH] (relation type not given).
* Lipopolysaccharide is linked to the complex of lptB + lptG + lptF (relation type not given).
* Heme is linked to the complex of ccmA + ccmB + MJO57_10815 [ccmC] (relation type not given).
* Maltose/Maltodextrin is linked to the complex of ugpC + malG + malF + malE (relation type not given).
* Betaine/Choline/L-Proline is linked to the complex of MJO57_16910 [proV] + MJO57_16915 [proW] + MJO57_16920 [proX] (relation type not given).
* Galactose oligosaccharide/Cyclomaltodextrin/Maltodextrin is linked to ugpC (relation type not given).
* L-Valine/L-Leucine/L-Isoleucine is linked to the complex of MJO57_05620 [livF] + livG + MJO57_09045 [livK] (relation type not given).
* Mannitol/D-Sorbitol is linked to ugpC (relation type not given).
* D-Methionine is linked to the complex of MJO57_19020 [metN] + MJO57_19015 [metI] + MJO57_19010 [metQ] (relation type not given).
* Oligopeptide is linked to the complex of MJO57_29315 [oppF] + MJO57_29310 [oppD] + MJO57_29305 [oppC] + oppB + MJO57_29280 [oppA] (relation type not given).
* alpha,alpha-Trehalose/Maltose is linked to ugpC (relation type not given).
* Phospholipid is linked to the complex of MJO57_08705 [mlaF]/MJO57_21840 [mlaF] + mlaE/MJO57_21845 [mlaE] + MJO57_08690 [mlaC] + mlaD/MJO57_21835 [mlaD] + MJO57_08685 [mlaB] (relation type not given).
* Zinc cation is linked to the complex of znuC + znuB + znuA (relation type not given).
* Methyl beta-D-galactoside is linked to the complex of mglA + mglC + mglB (relation type not given).

## Genes
* MJO57_02850: ABC transporter substrate-binding protein [K15598]
* MJO57_02855: ABC transporter permease [K15599]
* MJO57_02860: ABC transporter ATP-binding protein [K15600]
* modA (MJO57_06865): molybdate ABC transporter substrate-binding protein [K02020]
* modB (MJO57_06860): molybdate ABC transporter permease subunit [K02018]
* modC (MJO57_06855): molybdenum ABC transporter ATP-binding protein [K02017; EC 7.3.2.5]
* MJO57_00925: hypothetical protein [K02011]
* MJO57_03400: polyamine ABC transporter substrate-binding protein [K11073]
* MJO57_09455: polyamine ABC transporter substrate-binding protein [K11073]
* MJO57_28375: ABC transporter permease subunit [K11074]
* MJO57_28370: ABC transporter permease subunit [K11075]
* potA (MJO57_28365): polyamine ABC transporter ATP-binding protein [K11076; EC 7.6.2.16]
* MJO57_16920: ABC transporter substrate-binding protein [K02002]
* MJO57_16915: proline/glycine betaine ABC transporter permease [K02001]
* MJO57_16910: glycine betaine/L-proline ABC transporter ATP-binding protein [K02000; EC 7.6.2.9]
* malE (MJO57_03665): maltose/maltodextrin ABC transporter substrate-binding protein MalE [K10108]
* malE (MJO57_10145): maltose/maltodextrin ABC transporter substrate-binding protein MalE [K10108]
* malF (MJO57_03670): maltose ABC transporter permease MalF [K10109]
* malF (MJO57_10135): maltose ABC transporter permease MalF [K10109]
* malG (MJO57_03675): maltose ABC transporter permease MalG [K10110]
* malG (MJO57_10130): maltose ABC transporter permease MalG [K10110]
* ugpC (MJO57_03685): sn-glycerol-3-phosphate ABC transporter ATP-binding protein UgpC [K10111; EC 7.5.2.-]
* ugpC (MJO57_10125): sn-glycerol-3-phosphate ABC transporter ATP-binding protein UgpC [K10111; EC 7.5.2.-]
* MJO57_08690: ABC transporter substrate-binding protein [K07323]
* mlaD (MJO57_08695): outer membrane lipid asymmetry maintenance protein MlaD [K02067]
* MJO57_21835: MlaD family protein [K02067]
* mlaE (MJO57_08700): lipid asymmetry maintenance ABC transporter permease subunit MlaE [K02066]
* MJO57_21845: ABC transporter permease [K02066]
* MJO57_08685: STAS domain-containing protein [K07122]
* MJO57_08705: ATP-binding cassette domain-containing protein [K02065]
* MJO57_21840: ATP-binding cassette domain-containing protein [K02065]
* mglB (MJO57_23750): galactose/glucose ABC transporter substrate-binding protein MglB [K10540]
* mglC (MJO57_23760): galactose/methyl galactoside ABC transporter permease MglC [K10541]
* mglA (MJO57_23755): galactose/methyl galactoside ABC transporter ATP-binding protein MglA [K10542; EC 7.5.2.11]
* MJO57_01705: phosphate ABC transporter substrate-binding protein PstS family protein [K02040]
* pstS (MJO57_17705): phosphate ABC transporter substrate-binding protein PstS [K02040]
* pstC (MJO57_17710): phosphate ABC transporter permease subunit PstC [K02037]
* pstA (MJO57_17715): phosphate ABC transporter permease PstA [K02038]
* pstB (MJO57_01735): phosphate ABC transporter ATP-binding protein PstB [K02036; EC 7.3.2.1]
* pstB (MJO57_17720): phosphate ABC transporter ATP-binding protein PstB [K02036; EC 7.3.2.1]
* MJO57_21875: transporter substrate-binding domain-containing protein [K09997]
* MJO57_21895: ABC transporter permease subunit [K09998]
* artQ (MJO57_21880): arginine ABC transporter permease ArtQ [K09999]
* MJO57_21860: ATP-binding cassette domain-containing protein [K10000; EC 7.4.2.1]
* MJO57_09045: branched-chain amino acid ABC transporter substrate-binding protein [K01999]
* livG (MJO57_05625): high-affinity branched-chain amino acid ABC transporter ATP-binding protein LivG [K01995]
* MJO57_05620: ATP-binding cassette domain-containing protein [K01996]
* MJO57_19010: MetQ/NlpA family ABC transporter substrate-binding protein [K02073]
* MJO57_19015: ABC transporter permease [K02072]
* MJO57_19020: methionine ABC transporter ATP-binding protein [K02071]
* MJO57_29280: peptide ABC transporter substrate-binding protein [K15580]
* oppB (MJO57_29300): oligopeptide ABC transporter permease OppB [K15581]
* MJO57_29305: ABC transporter permease subunit [K15582]
* MJO57_29310: ATP-binding cassette domain-containing protein [K15583]
* MJO57_29315: dipeptide ABC transporter ATP-binding protein [K10823]
* MJO57_00100: extracellular solute-binding protein [K13893]
* MJO57_15785: ABC transporter substrate-binding protein [K13893]
* MJO57_15805: extracellular solute-binding protein [K13893]
* MJO57_15810: extracellular solute-binding protein [K13893]
* MJO57_15815: extracellular solute-binding protein [K13893]
* MJO57_15820: microcin C ABC transporter permease YejB [K13894]
* MJO57_15825: ABC transporter permease [K13895]
* MJO57_15830: ABC transporter ATP-binding protein [K13896]
* znuA (MJO57_01090): zinc ABC transporter substrate-binding protein ZnuA [K09815]
* znuB (MJO57_32330): zinc ABC transporter permease subunit ZnuB [K09816]
* znuC (MJO57_32325): zinc ABC transporter ATP-binding protein ZnuC [K09817; EC 7.2.2.20]
* MJO57_17165: ABC transporter permease [K09690]
* MJO57_17170: ABC transporter ATP-binding protein [K09691; EC 7.5.2.14]
* MJO57_19060: lipoprotein-releasing ABC transporter permease subunit [K09808]
* lolD (MJO57_19055): lipoprotein-releasing ABC transporter ATP-binding protein LolD [K09810; EC 7.6.2.-]
* ccmD (MJO57_10820): heme exporter protein CcmD [K02196]
* MJO57_10815: heme ABC transporter permease [K02195]
* ccmB (MJO57_10810): heme exporter protein CcmB [K02194]
* ccmA (MJO57_10805): cytochrome c biogenesis heme-transporting ATPase CcmA [K02193; EC 7.6.2.5]
* lptF (MJO57_16820): LPS export ABC transporter permease LptF [K07091]
* lptG (MJO57_16815): LPS export ABC transporter permease LptG [K11720]
* lptB (MJO57_08730): LPS export ABC transporter ATP-binding protein [K06861; EC 7.5.2.5]
* MJO57_03300: ABC transporter permease [K09811]
* msbA (MJO57_25190): lipid A export permease/ATP-binding protein MsbA [K11085; EC 7.5.2.6]
* MJO57_02550: ATP-binding cassette domain-containing protein [K18889]
* MJO57_02555: ABC transporter ATP-binding protein/permease [K18890]
* MJO57_01890: type I secretion system permease/ATPase [K12541]
* MJO57_07825: ATP-binding cassette domain-containing protein [K12541]
* MJO57_19495: ATP-binding cassette domain-containing protein [K12541]
* cydC (MJO57_13545): cysteine/glutathione ABC transporter ATP-binding protein/permease CydC [K16012]
* cydD (MJO57_13540): cysteine/glutathione ABC transporter permease/ATP-binding protein CydD [K16013]

Name of this pathway: ABC transporters - Endozoicomonas sp. SCSIO W0465
KEGG pathway enw02010
Class: Environmental Information Processing > Membrane transport
